EMBL GEMs Nitrincola nitratireducens AK23: Threonine and Lysine Metabolism
Organism: Nitrincola nitratireducens AK23
11 reactions and 13 genes.
The model file names no subsystems; reactions are grouped by the subsystem or pathway that their identifiers have in BiGG, VMH, KEGG or MetaCyc, so a group may be only a fragment of its pathway.

- L-Aspartate 4-semialdehyde + Nicotinamide adenine dinucleotide phosphate + Phosphate <=> 4-Phospho-L-aspartate + H+ + Nicotinamide adenine dinucleotide phosphate - reduced in the cytosol. Aspartate-semialdehyde dehydrogenase (EC 1.2.1.11), encoded by WP_036512976.1 or WP_036512979.1.
- L-Aspartate + ATP <=> 4-Phospho-L-aspartate + ADP in the cytosol. Aspartate kinase (EC 2.7.2.4), encoded by WP_036508334.1 or WP_036509840.1.
- L-Allo-threonine + Nicotinamide adenine dinucleotide phosphate <=> L-2-Amino-3-oxobutanoate + H+ + Nicotinamide adenine dinucleotide phosphate - reduced in the cytosol. L-allo-threonine dehydrogenase (EC 1.1.1.381), encoded by WP_036509421.1 or WP_036511818.1.
- L-Aspartate 4-semialdehyde + Pyruvate => 2,3-Dihydrodipicolinate + H+ + 2 H2O in the cytosol. Dihydrodipicolinate synthase, encoded by WP_036508104.1 or WP_036509775.1.
- ATP + L-Homoserine => ADP + H+ + O-Phospho-L-homoserine in the cytosol. Homoserine kinase (EC 2.7.1.39), encoded by WP_036513325.1.
- H2O + O-Phospho-L-homoserine => Phosphate + L-Threonine in the cytosol. Threonine synthase (EC 4.2.3.1), encoded by WP_036513957.1.
- H2O + N-Succinyl-LL-2,6-diaminoheptanedioate => LL-2,6-Diaminoheptanedioate + Succinate in the cytosol. Succinyl-diaminopimelate desuccinylase (EC 3.5.1.18), no gene assigned.
- LL-2,6-Diaminoheptanedioate <=> Meso-2,6-Diaminoheptanedioate in the cytosol. Diaminopimelate epimerase (EC 5.1.1.7), encoded by WP_036507602.1.
- Meso-2,6-Diaminoheptanedioate + H+ => CO2 + L-Lysine in the cytosol. Diaminopimelate decarboxylase (EC 4.1.1.20), encoded by WP_036507599.1.
- 2-Oxoglutarate + N-Succinyl-LL-2,6-diaminoheptanedioate <=> L-Glutamate + N-Succinyl-2-L-amino-6-oxoheptanedioate in the cytosol. Succinyldiaminopimelate transaminase (EC 2.6.1.17), no gene assigned.
- H2O + Succinyl-CoA + 2,3,4,5-Tetrahydrodipicolinate => Coenzyme A + N-Succinyl-2-L-amino-6-oxoheptanedioate in the cytosol. Tetrahydrodipicolinate succinylase (EC 2.3.1.117), encoded by WP_036508387.1.

Genes: WP_036512976.1, WP_036512979.1, WP_036508334.1, WP_036509840.1, WP_036509421.1, WP_036511818.1, WP_036507599.1, WP_036507602.1, WP_036508104.1, WP_036509775.1, WP_036513325.1, WP_036508387.1, WP_036513957.1